Protein homeostasis > ubiquitin-proteasome system > ubiquitin-fold protein conjugation > URM conjugation
Secale cereale, MapMan bin assignment (PLAZA 5.0)

Identifier: 19.2.2.7
Parent bin: Protein homeostasis > ubiquitin-proteasome system > ubiquitin-fold protein conjugation
Child terms with annotated genes: Protein homeostasis > ubiquitin-proteasome system > ubiquitin-fold protein conjugation > URM conjugation > ubiquitin-fold protein (URM1) (1)

Protein homeostasis > ubiquitin-proteasome system > ubiquitin-fold protein conjugation > URM conjugation > ubiquitin-fold protein (URM1) (1):
GWHGASIY024817
